Organism: Chitinimonas arctica R3-44, genome GCF_007431345.1 (Betaproteobacteria); 1 of 46 orthologous groups of one pathway present.

- Csa3, CRISPR-associated protein Csa3, CARF domain (COG3415): FNU76_RS00095 (WP_143855793.1, 152 aa), FNU76_RS01775 (WP_144280546.1, 359 aa), FNU76_RS16715 (WP_223879370.1, 339 aa)
Not found in this genome: Cas3 (COG1203), Csm5 (COG1332), Cmr4 (COG1336), Csm3 (COG1337), Cas2 (COG1343), Cas10 (COG1353), Cmr1 (COG1367), Csm2 (COG1421), Cas4 (COG1468), Csx1 (COG1517), Cas1 (COG1518), Csm4 (COG1567), Cas6 (COG1583), Cmr6 (COG1604), Cas5 (COG1688), Cmr3 (COG1769), Cas7 (COG1857), Cas3 (COG2254), Cmr5 (COG3337), Cas9 (COG3513), Cas7 (COG3649), Csm6 (COG4006), Cas4 (COG4343), Cas6a (COG5551), Cas10d (COG5930), Cas12a (COG5931), Cas3f (COG5932), Cas5f (COG5933), Cas6e (COG5934), Cas6f (COG5935), Cas7f (COG5936), Cas8a4 (COG5937), Cas8b1 (COG5938), Cas8b2 (COG5939), Cas8b3 (COG5940), Cas8c (COG5941), Cas8e (COG5942), Cas8f (COG5943), Cas8g1 (COG5944), Csb1gr7 (COG5945), Csb5gr5 (COG5946), Csc1gr5 (COG5947), Csc2gr7 (COG5948), Cse2gr11 (COG5949), Csx10gr5 (COG5950)

Pathway or system: CRISPR-Cas system.
